UMP biosynthesis via salvage pathway in Actinomyces marmotae

Class: Pyrimidine metabolism. Proteins placed by automatic annotation (unreviewed entries).

Sub-pathway: UMP from uracil
Step 1 of 1: uracil phosphoribosyltransferase (EC 2.4.2.9). Genes: upp (HPC72_09510, A0A6M8BC82)
  UMP + diphosphate = 5-phospho-alpha-D-ribose 1-diphosphate + uracil [RHEA:13017]
